Selenocysteinyl-tRNA(Sec) biosynthesis in Agromyces luteolus

Class: Aminoacyl-tRNA biosynthesis. Proteins placed by automatic annotation (unreviewed entries).

Sub-pathway: L-seryl-tRNA(Sec) from L-serine and tRNA(Sec)
Step 1 of 1: serine--tRNA ligase (EC 6.1.1.11). Genes: serS (GLX25_00400, A0A7C9HVW0)
  tRNA(Ser) + L-serine + ATP = L-seryl-tRNA(Ser) + AMP + diphosphate + H(+) [RHEA:12292]
  tRNA(Sec) + L-serine + ATP = L-seryl-tRNA(Sec) + AMP + diphosphate + H(+) [RHEA:42580]
